# Furfural degradation - Pseudorhodoplanes sinuspersici
KEGG pathway psin00365
Organism: Pseudorhodoplanes sinuspersici (Prokaryotes > Bacteria > Alphaproteobacteria > Pseudorhodoplanes)
Projected from a reference pathway through KEGG orthologs, so not all of it need apply to this organism.
Class: Metabolism > Xenobiotics biodegradation and metabolism

## Reactions
  2-Furoate => 2-Furoyl-CoA. ATP + 2-Furoate + CoA <=> AMP + Diphosphate + 2-Furoyl-CoA (R02986, EC 6.2.1.31). Catalysed by 2-furoate---CoA ligase: CAK95_25390.
  2-Furoyl-CoA => S-(5-Hydroxy-2-furoyl)-CoA. 2-Furoyl-CoA + Acceptor + H2O <=> S-(5-Hydroxy-2-furoyl)-CoA + Reduced acceptor (R02987, EC 1.3.99.8). Catalysed by 2-furoyl-CoA dehydrogenase large subunit: CAK95_25375; 2-furoyl-CoA dehydrogenase FAD binding subunit: CAK95_25380, CAK95_28855; 2-furoyl-CoA dehydrogenase 2Fe-2S iron sulfur subunit: CAK95_25385.
  2-Oxoglutaryl-CoA => 2-Oxoglutarate. 2-Oxoglutaryl-CoA + H2O <=> 2-Oxoglutarate + CoA (R10210). Catalysed by 2-oxoglutaroyl-CoA hydrolase: CAK95_25395.
  2,5-Furandicarboxylate => 2-Furoate. 2,5-Furandicarboxylate <=> 2-Furoate + CO2 (R10213). Catalysed by 2,5-furandicarboxylate decarboxylase 1: CAK95_00795.
